Pathway: Teichoic acid biosynthesis - Acinetobacter proteolyticus
KEGG pathway aprl00552
Organism: Acinetobacter proteolyticus (Prokaryotes > Bacteria > other Gammaproteobacteria > Acinetobacter)
Projected from a reference pathway through KEGG orthologs, so not all of it need apply to this organism.
Only part of this genome's gene assignments is listed here.
Class: Metabolism > Glycan biosynthesis and metabolism

Reactions:
* di-trans,poly-cis-Undecaprenyl diphosphate => di-trans,poly-cis-Undecaprenyl phosphate. di-trans,poly-cis-Undecaprenyl diphosphate + H2O <=> di-trans,poly-cis-Undecaprenyl phosphate + Orthophosphate (R05627, EC 3.6.1.27). Catalysed by undecaprenyl-diphosphatase: PY247_09420, PY247_19015; undecaprenyl-diphosphatase: PY247_01260, PY247_02350, PY247_12280.
